Organism: Vaccinium macrocarpon
Source: MapMan bin assignment (PLAZA 5.0)

Magnesium dechelatase (1):
vmacro14013

Pheophytin pheophorbide hydrolase (1):
vmacro21144

Pheophorbide a oxygenase (1):
vmacro03252

Red catabolite reductase (1):
vmacro17952

MapMan bin: Coenzyme metabolism > chlorophyll metabolism > chlorophyll catabolism > PAO-phyllobilin pathway
Identifier: 7.13.2.5
Parent bin: Coenzyme metabolism > chlorophyll metabolism > chlorophyll catabolism
Child terms with annotated genes: Coenzyme metabolism > chlorophyll metabolism > chlorophyll catabolism > PAO-phyllobilin pathway > magnesium dechelatase (SGR) (1); Coenzyme metabolism > chlorophyll metabolism > chlorophyll catabolism > PAO-phyllobilin pathway > pheophytin pheophorbide hydrolase (PPH) (1); Coenzyme metabolism > chlorophyll metabolism > chlorophyll catabolism > PAO-phyllobilin pathway > pheophorbide a oxygenase (PAO) (1); Coenzyme metabolism > chlorophyll metabolism > chlorophyll catabolism > PAO-phyllobilin pathway > red chlorophyll catabolite reductase (RCCR) (1)
